A KEGG organism pathway
Organism: Kwoniella pini (Eukaryotes > Fungi > Basidiomycetes > Tremellomycetes)
The steps and any description are KEGG's general ones. This genome's genes are matched to them by orthology.

[Reactions]
- Phosphatidate => 1,2-Diacyl-sn-glycerol. Phosphatidate + H2O <=> 1,2-Diacyl-sn-glycerol + Orthophosphate (R02239, EC 3.1.3.4). Catalysed by phosphatidate phosphatase LPIN: I206_106656 (30175822); diacylglycerol diphosphate phosphatase / phosphatidate phosphatase: I206_107291 (30173534), I206_106451 (30175624).
- 1,2-Diacyl-sn-glycerol => Phosphatidate. CTP + 1,2-Diacyl-sn-glycerol <=> CDP + Phosphatidate (R09944, EC 2.7.1.174). Catalysed by diacylglycerol kinase (CTP): I206_106301 (30175472).
- 1-Acyl-sn-glycero-3-phosphocholine => Phosphatidylcholine. Acyl-CoA + 1-Acyl-sn-glycero-3-phosphocholine <=> CoA + Phosphatidylcholine (R01318, EC 2.3.1.23). Catalysed by lysophospholipid acyltransferase: I206_104030 (30172764).
- sn-Glycerol 3-phosphate <=> Glycerone phosphate. sn-Glycerol 3-phosphate + NAD+ <=> Glycerone phosphate + NADH + H+ (R00842, EC 1.1.1.8). Catalysed by glycerol-3-phosphate dehydrogenase (NAD+): I206_100199 (30169495), I206_104331 (30172460).
- 1-Acyl-sn-glycerol 3-phosphate => Phosphatidate. Phosphatidate + CoA <=> 1-Acyl-sn-glycerol 3-phosphate + Acyl-CoA (R02241, EC 2.3.1.51). Catalysed by lysophosphatidate acyltransferase: I206_100854 (30168841); lysophospholipid acyltransferase: I206_104030.
- sn-Glycerol 3-phosphate <=> Glycerone phosphate. sn-Glycerol 3-phosphate + FAD <=> Glycerone phosphate + FADH2 (R00848, EC 1.1.5.3). Catalysed by glycerol-3-phosphate dehydrogenase: I206_100465 (30169233).
- sn-Glycerol 3-phosphate => 1-Acyl-sn-glycerol 3-phosphate. sn-Glycerol 3-phosphate + Acyl-CoA <=> 1-Acyl-sn-glycerol 3-phosphate + CoA (R00851, EC 2.3.1.15). Catalysed by glycerol-3-phosphate O-acyltransferase / dihydroxyacetone phosphate acyltransferase: I206_100314 (30169380), I206_106052 (30173244).
- 1-Acyl-sn-glycero-3-phosphoethanolamine => Phosphatidylethanolamine. Phosphatidylethanolamine + CoA <=> 1-Acyl-sn-glycero-3-phosphoethanolamine + Acyl-CoA (R04480, EC 2.3.1.23). Catalysed by lysophospholipid acyltransferase: I206_104030.
- Phosphatidylglycerol => 1,2-Diacyl-sn-glycerol + 1,2-Diacyl-sn-glycerol. Phosphatidylglycerol + H2O <=> 1,2-Diacyl-sn-glycerol + sn-Glycerol 3-phosphate (R02027, EC 3.1.4.-). Catalysed by phosphatidylglycerol phospholipase C: I206_107242 (30173582).
- 1-Acylglycerophosphoinositol => 1-Phosphatidyl-D-myo-inositol. Acyl-CoA + 1-Acylglycerophosphoinositol <=> CoA + 1-Phosphatidyl-D-myo-inositol (R09034, EC 2.3.1.-). Catalysed by lysophospholipid acyltransferase: I206_104030.
- 1-Acyl-sn-glycero-3-phosphoserine => Phosphatidylserine. Acyl-CoA + 1-Acyl-sn-glycero-3-phosphoserine <=> CoA + Phosphatidylserine (R09035, EC 2.3.1.-). Catalysed by lysophospholipid acyltransferase: I206_104030.
- 1-Acyl-sn-glycero-3-phosphoglycerol => Phosphatidylglycerol. Acyl-CoA + 1-Acyl-sn-glycero-3-phosphoglycerol <=> CoA + Phosphatidylglycerol (R09036, EC 2.3.1.-). Catalysed by lysophospholipid acyltransferase: I206_104030.

Name of this pathway: Glycerophospholipid metabolism - Kwoniella pini
KEGG pathway kpin00564
Class: Metabolism > Lipid metabolism

[Modules complete in this genome]
- Phosphatidylcholine (PC) biosynthesis, PE => PC (M00091)
- Phosphatidylethanolamine (PE) biosynthesis, PA => PS => PE (M00093)
